MapMan bin: Protein homeostasis > ubiquitin-proteasome system > ubiquitin-fold protein conjugation > ubiquitin conjugation (ubiquitylation) > polyubiquitination > Ubc13-Uev1 conjugating E2 complex
Species: Miscanthus sinensis
Database: MapMan bin assignment (PLAZA 5.0)
Identifier: 19.2.2.1.5.1
Parent bin: Protein homeostasis > ubiquitin-proteasome system > ubiquitin-fold protein conjugation > ubiquitin conjugation (ubiquitylation) > polyubiquitination
Child terms with annotated genes: Protein homeostasis > ubiquitin-proteasome system > ubiquitin-fold protein conjugation > ubiquitin conjugation (ubiquitylation) > polyubiquitination > Ubc13-Uev1 conjugating E2 complex > component Ubc13 (4); Protein homeostasis > ubiquitin-proteasome system > ubiquitin-fold protein conjugation > ubiquitin conjugation (ubiquitylation) > polyubiquitination > Ubc13-Uev1 conjugating E2 complex > component Uev1 (7)

Protein homeostasis > ubiquitin-proteasome system > ubiquitin-fold protein conjugation > ubiquitin conjugation (ubiquitylation) > polyubiquitination > Ubc13-Uev1 conjugating E2 complex > component Ubc13 (4):
- Misin06G317400
- Misin16G164800
- Misin17G162300
- MisinT370300

Protein homeostasis > ubiquitin-proteasome system > ubiquitin-fold protein conjugation > ubiquitin conjugation (ubiquitylation) > polyubiquitination > Ubc13-Uev1 conjugating E2 complex > component Uev1 (7):
- Misin01G108500
- Misin02G094500
- Misin03G133200
- Misin04G156200
- Misin08G123800
- MisinT238300
- MisinT510600
